# AHYPO_011550 targets

Organism: Amaranthus hypochondriacus
Source: PlantRegMap
Method: promoter scan with the factor's binding motif, no further support

Genes with the motif in their promoter (408):
AHYPO_000028, AHYPO_000031, AHYPO_000070, AHYPO_000102, AHYPO_000125, AHYPO_000178, AHYPO_000250, AHYPO_000260, AHYPO_000300, AHYPO_000416, AHYPO_000418, AHYPO_000420, AHYPO_000493, AHYPO_000502, AHYPO_000565, AHYPO_000659, AHYPO_000750, AHYPO_000966, AHYPO_000987, AHYPO_001074, AHYPO_001161, AHYPO_001280, AHYPO_001328, AHYPO_001383, AHYPO_001411,
AHYPO_001437, AHYPO_001667, AHYPO_001694, AHYPO_001700, AHYPO_001721, AHYPO_001763, AHYPO_001818, AHYPO_001835, AHYPO_001933, AHYPO_001946, AHYPO_002025, AHYPO_002132, AHYPO_002165, AHYPO_002170, AHYPO_002292, AHYPO_002304, AHYPO_002393, AHYPO_002418, AHYPO_002451, AHYPO_002567, AHYPO_002593, AHYPO_002609, AHYPO_002637, AHYPO_002901, AHYPO_002926,
AHYPO_002927, AHYPO_002928, AHYPO_003063, AHYPO_003190, AHYPO_003242, AHYPO_003279, AHYPO_003281, AHYPO_003365, AHYPO_003422, AHYPO_003442, AHYPO_003465, AHYPO_003479, AHYPO_003485, AHYPO_003487, AHYPO_003543, AHYPO_003569, AHYPO_003608, AHYPO_003666, AHYPO_003791, AHYPO_003798, AHYPO_003806, AHYPO_003876, AHYPO_004054, AHYPO_004069, AHYPO_004141,
AHYPO_004218, AHYPO_004227, AHYPO_004269, AHYPO_004297, AHYPO_004352, AHYPO_004378, AHYPO_004400, AHYPO_004425, AHYPO_004541, AHYPO_004544, AHYPO_004595, AHYPO_004603, AHYPO_004638, AHYPO_004672, AHYPO_004791, AHYPO_004818, AHYPO_004957, AHYPO_004959, AHYPO_004994, AHYPO_005017, AHYPO_005050, AHYPO_005066, AHYPO_005146, AHYPO_005204, AHYPO_005223,
AHYPO_005282, AHYPO_005304, AHYPO_005455, AHYPO_005549, AHYPO_005597, AHYPO_005604, AHYPO_005706, AHYPO_005805, AHYPO_005843, AHYPO_005862, AHYPO_005916, AHYPO_005954, AHYPO_006545, AHYPO_006632, AHYPO_006781, AHYPO_006811, AHYPO_006826, AHYPO_006870, AHYPO_006926, AHYPO_006982, AHYPO_006992, AHYPO_007099, AHYPO_007206, AHYPO_007220, AHYPO_007228,
AHYPO_007269, AHYPO_007286, AHYPO_007292, AHYPO_007373, AHYPO_007386, AHYPO_007419, AHYPO_007564, AHYPO_007658, AHYPO_007667, AHYPO_007674, AHYPO_007676, AHYPO_007728, AHYPO_007743, AHYPO_007765, AHYPO_007957, AHYPO_008109, AHYPO_008121, AHYPO_008211, AHYPO_008247, AHYPO_008336, AHYPO_008343, AHYPO_008410, AHYPO_008456, AHYPO_008538, AHYPO_008724,
AHYPO_008782, AHYPO_008827, AHYPO_008845, AHYPO_008886, AHYPO_008931, AHYPO_008938, AHYPO_008944, AHYPO_009078, AHYPO_009102, AHYPO_009103, AHYPO_009218, AHYPO_009389, AHYPO_009454, AHYPO_009536, AHYPO_009575, AHYPO_009586, AHYPO_009623, AHYPO_009673, AHYPO_009687, AHYPO_009710, AHYPO_009711, AHYPO_009965, AHYPO_009966, AHYPO_009988, AHYPO_010095,
AHYPO_010122, AHYPO_010231, AHYPO_010369, AHYPO_010420, AHYPO_010474, AHYPO_010496, AHYPO_010503, AHYPO_010524, AHYPO_010525, AHYPO_010546, AHYPO_010577, AHYPO_010589, AHYPO_010694, AHYPO_010720, AHYPO_010817, AHYPO_010843, AHYPO_010990, AHYPO_011024, AHYPO_011047, AHYPO_011254, AHYPO_011275, AHYPO_011293, AHYPO_011341, AHYPO_011383, AHYPO_011403,
AHYPO_011474, AHYPO_011481, AHYPO_011503, AHYPO_011588, AHYPO_011794, AHYPO_011839, AHYPO_011869, AHYPO_011877, AHYPO_011931, AHYPO_012039, AHYPO_012105, AHYPO_012214, AHYPO_012277, AHYPO_012308, AHYPO_012373, AHYPO_012389, AHYPO_012395, AHYPO_012445, AHYPO_012480, AHYPO_012710, AHYPO_012737, AHYPO_012826, AHYPO_012994, AHYPO_012998, AHYPO_013028,
AHYPO_013096, AHYPO_013228, AHYPO_013284, AHYPO_013337, AHYPO_013360, AHYPO_013368, AHYPO_013374, AHYPO_013387, AHYPO_013441, AHYPO_013497, AHYPO_013515, AHYPO_013518, AHYPO_013530, AHYPO_013618, AHYPO_013634, AHYPO_013649, AHYPO_013668, AHYPO_013679, AHYPO_013687, AHYPO_013908, AHYPO_013973, AHYPO_014058, AHYPO_014077, AHYPO_014082, AHYPO_014135,
AHYPO_014181, AHYPO_014186, AHYPO_014275, AHYPO_014396, AHYPO_014425, AHYPO_014468, AHYPO_014504, AHYPO_014567, AHYPO_014581, AHYPO_014607, AHYPO_014623, AHYPO_014668, AHYPO_014839, AHYPO_014857, AHYPO_014878, AHYPO_014905, AHYPO_014948, AHYPO_015010, AHYPO_015224, AHYPO_015237, AHYPO_015245, AHYPO_015284, AHYPO_015352, AHYPO_015400, AHYPO_015439,
AHYPO_015477, AHYPO_015492, AHYPO_015587, AHYPO_015588, AHYPO_015607, AHYPO_015627, AHYPO_015660, AHYPO_015662, AHYPO_015682, AHYPO_015832, AHYPO_015951, AHYPO_016102, AHYPO_016104, AHYPO_016112, AHYPO_016215, AHYPO_016218, AHYPO_016271, AHYPO_016296, AHYPO_016368, AHYPO_016389, AHYPO_016508, AHYPO_016539, AHYPO_016629, AHYPO_016727, AHYPO_016836,
AHYPO_016852, AHYPO_016866, AHYPO_016867, AHYPO_016882, AHYPO_016921, AHYPO_016923, AHYPO_017014, AHYPO_017081, AHYPO_017087, AHYPO_017161, AHYPO_017209, AHYPO_017261, AHYPO_017346, AHYPO_017560, AHYPO_017570, AHYPO_017774, AHYPO_017860, AHYPO_017888, AHYPO_017997, AHYPO_018013, AHYPO_018068, AHYPO_018074, AHYPO_018099, AHYPO_018147, AHYPO_018169,
AHYPO_018174, AHYPO_018193, AHYPO_018200, AHYPO_018425, AHYPO_018427, AHYPO_018431, AHYPO_018469, AHYPO_018479, AHYPO_018486, AHYPO_018512, AHYPO_018543, AHYPO_018574, AHYPO_018625, AHYPO_018663, AHYPO_018714, AHYPO_018738, AHYPO_018915, AHYPO_018996, AHYPO_019002, AHYPO_019013, AHYPO_019115, AHYPO_019122, AHYPO_019246, AHYPO_019334, AHYPO_019409,
AHYPO_019475, AHYPO_019544, AHYPO_019663, AHYPO_019689, AHYPO_019729, AHYPO_019892, AHYPO_019941, AHYPO_020061, AHYPO_020148, AHYPO_020162, AHYPO_020228, AHYPO_020238, AHYPO_020243, AHYPO_020272, AHYPO_020289, AHYPO_020323, AHYPO_020346, AHYPO_020384, AHYPO_020407, AHYPO_020410, AHYPO_020436, AHYPO_020447, AHYPO_020470, AHYPO_020495, AHYPO_020557,
AHYPO_020628, AHYPO_020668, AHYPO_020725, AHYPO_020744, AHYPO_020772, AHYPO_020944, AHYPO_020988, AHYPO_021061, AHYPO_021108, AHYPO_021168, AHYPO_021362, AHYPO_021414, AHYPO_021428, AHYPO_021575, AHYPO_021585, AHYPO_021671, AHYPO_021861, AHYPO_021884, AHYPO_021971, AHYPO_022231, AHYPO_022263, AHYPO_022289, AHYPO_022291, AHYPO_022311, AHYPO_022395,
AHYPO_022438, AHYPO_022649, AHYPO_022663, AHYPO_022712, AHYPO_022831, AHYPO_022852, AHYPO_022889, AHYPO_023035
